A KEGG organism pathway
Organism: Nematostella vectensis (starlet sea anemone) (Eukaryotes > Animals > other Eumetazoa > Cnidarians)
Projected from a reference pathway through KEGG orthologs, so not all of it need apply to this organism.

## Interactions and regulation (reference wiring, genes placed by orthology)
Key: -> activation, -| inhibition, => induced expression, =| repressed expression, --- binding, -+- dissociation, ..> indirect effect, -/- lost interaction, ... state change.
5513202 [GNAQ] -> 5514053 [PLCB]/5515770 [PLCB]
5514053 [PLCB]/5515770 [PLCB] is linked to 5516896 [PRKCB] via Diacylglycerol

## Genes
5513202: guanine nucleotide-binding protein G(q) subunit alpha [K04634]
5514053: 1-phosphatidylinositol 4,5-bisphosphate phosphodiesterase beta-4 [K05858; EC 3.1.4.11]
5515770: 1-phosphatidylinositol 4,5-bisphosphate phosphodiesterase beta-1 isoform X1 [K05858; EC 3.1.4.11]
5516896: protein kinase [K19662; EC 2.7.11.13]

Name of this pathway: Neuroactive ligand signaling - Nematostella vectensis (starlet sea anemone)
KEGG pathway nve04082
Class: Environmental Information Processing > Signaling molecules and interaction

Neuroactive ligand signaling is a process where receptors and ligands on the cell membrane initiate intracellular signaling pathways. It plays a crucial role in the development of various brain disorders.
